Pathway: Non-homologous end-joining - Streptomyces globisporus
KEGG pathway sgb03450
Organism: Streptomyces globisporus (Prokaryotes > Bacteria > Actinomycetota > Streptomyces)
Projected from a reference pathway through KEGG orthologs, so not all of it need apply to this organism.
Class: Genetic Information Processing > Replication and repair

## Genes
- WQO_00275: DNA repair protein [K10979]
- WQO_24480: DNA repair protein [K10979]
- WQO_00280: ATP-dependent DNA ligase [K01971; EC 6.5.1.1]
- WQO_24475: ATP-dependent DNA ligase [K01971; EC 6.5.1.1]
